Organism: Flavobacterium weaverense. Proteins placed by automatic annotation (unreviewed entries).

Sub-pathway: AMP from ADP
Step 1 of 1: adenylate kinase (EC 2.7.4.3). Genes: adk (BC961_2091, A0A3L9ZR71)
  AMP + ATP = 2 ADP [RHEA:12973]

Sub-pathway: AMP from adenine
Step 1 of 1: adenine phosphoribosyltransferase (EC 2.4.2.7). Genes: apt (BC961_2882, A0A3L9ZKA6)
  AMP + diphosphate = 5-phospho-alpha-D-ribose 1-diphosphate + adenine [RHEA:16609]

Pathway: AMP biosynthesis via salvage pathway (purine metabolism) in Flavobacterium weaverense.
